# Porphyrin metabolism - Serratia plymuthica AS9
KEGG pathway srr00860
Organism: Serratia plymuthica AS9 (Prokaryotes > Bacteria > Enterobacteria > Serratia)
The steps and any description are KEGG's general ones. This genome's genes are matched to them by orthology.
Class: Metabolism > Metabolism of cofactors and vitamins

Heme biosynthesis, plants and bacteria, glutamate => heme (module M00121, complete in this genome):
1. L-Glutamate => L-Glutamyl-tRNA(Glu). tRNA(Glu) + L-Glutamate + ATP <=> L-Glutamyl-tRNA(Glu) + Diphosphate + AMP (R05578, EC 6.1.1.17). Catalysed by glutamyl-tRNA synthetase: SerAS9_3610.
2. L-Glutamyl-tRNA(Glu) => (S)-4-Amino-5-oxopentanoate. L-Glutamyl-tRNA(Glu) + NADPH + H+ <=> (S)-4-Amino-5-oxopentanoate + tRNA(Glu) + NADP+ (R04109, EC 1.2.1.70). Catalysed by glutamyl-tRNA reductase: SerAS9_1941.
3. (S)-4-Amino-5-oxopentanoate => 5-Aminolevulinate. 5-Aminolevulinate <=> (S)-4-Amino-5-oxopentanoate (R02272, EC 5.4.3.8). Catalysed by glutamate-1-semialdehyde 2,1-aminomutase: SerAS9_0716.
4. 5-Aminolevulinate => Porphobilinogen. 2 5-Aminolevulinate <=> Porphobilinogen + 2 H2O (R00036, EC 4.2.1.24). Catalysed by porphobilinogen synthase: SerAS9_0211.
5. Porphobilinogen => Hydroxymethylbilane. 4 Porphobilinogen + H2O <=> Hydroxymethylbilane + 4 Ammonia (R00084, EC 2.5.1.61). Catalysed by hydroxymethylbilane synthase: SerAS9_0139.
6. Hydroxymethylbilane => Uroporphyrinogen III. Hydroxymethylbilane <=> Uroporphyrinogen III + H2O (R03165, EC 4.2.1.75). Catalysed by uroporphyrinogen-III synthase: SerAS9_0138.
7. Uroporphyrinogen III => Coproporphyrinogen III. Uroporphyrinogen III <=> Coproporphyrinogen III + 4 CO2 (R03197, EC 4.1.1.37). Catalysed by uroporphyrinogen decarboxylase: SerAS9_0249.
8. Coproporphyrinogen III => Protoporphyrinogen IX. Coproporphyrinogen III + Oxygen <=> Protoporphyrinogen IX + 2 CO2 + 2 H2O (R03220, EC 1.3.3.3). Catalysed by coproporphyrinogen III oxidase: SerAS9_3658. Alternatively: Coproporphyrinogen III + 2 S-Adenosyl-L-methionine <=> Protoporphyrinogen IX + 2 CO2 + 2 L-Methionine + 2 5'-Deoxyadenosine (R06895, EC 1.3.98.3). Catalysed by oxygen-independent coproporphyrinogen III oxidase: SerAS9_4970.
9. Protoporphyrinogen IX => Protoporphyrin. Protoporphyrinogen IX + 3 Quinone <=> Protoporphyrin + 3 Hydroquinone (R09489, EC 1.3.5.3). Catalysed by menaquinone-dependent protoporphyrinogen oxidase: SerAS9_0222.
10. Protoporphyrin => Heme. Protoporphyrin + Fe2+ <=> Heme + 2 H+ (R00310, EC 4.98.1.1). Catalysed by protoporphyrin/coproporphyrin ferrochelatase: SerAS9_1071.

Siroheme biosynthesis, glutamyl-tRNA => siroheme (module M00846, complete in this genome):
1. L-Glutamyl-tRNA(Glu) => (S)-4-Amino-5-oxopentanoate. Reaction R04109 (SerAS9_1941), as in step 2 of module M00121.
2. (S)-4-Amino-5-oxopentanoate => 5-Aminolevulinate. Reaction R02272 (SerAS9_0716), as in step 3 of module M00121.
3. 5-Aminolevulinate => Porphobilinogen. Reaction R00036 (SerAS9_0211), as in step 4 of module M00121.
4. Porphobilinogen => Hydroxymethylbilane. Reaction R00084 (SerAS9_0139), as in step 5 of module M00121.
5. Hydroxymethylbilane => Uroporphyrinogen III. Reaction R03165 (SerAS9_0138), as in step 6 of module M00121.
6. Uroporphyrinogen III => Precorrin 2. 2 S-Adenosyl-L-methionine + Uroporphyrinogen III <=> 2 S-Adenosyl-L-homocysteine + Precorrin 2 (R03194, EC 2.1.1.107). Catalysed by uroporphyrin-III C-methyltransferase / precorrin-2 dehydrogenase / sirohydrochlorin ferrochelatase: SerAS9_0744, SerAS9_4690; uroporphyrin-III C-methyltransferase: SerAS9_2986; uroporphyrin-III C-methyltransferase: SerAS9_0137.
7. Precorrin 2 => Sirohydrochlorin. Precorrin 2 + NAD+ <=> Sirohydrochlorin + NADH + H+ (R03947, EC 1.3.1.76). Catalysed by uroporphyrin-III C-methyltransferase / precorrin-2 dehydrogenase / sirohydrochlorin ferrochelatase: SerAS9_0744, SerAS9_4690.
8. Sirohydrochlorin => Siroheme. Siroheme + 2 H+ <=> Fe2+ + Sirohydrochlorin (R02864, EC 4.99.1.4). Catalysed by uroporphyrin-III C-methyltransferase / precorrin-2 dehydrogenase / sirohydrochlorin ferrochelatase: SerAS9_0744, SerAS9_4690.

Further reactions:
Cob(II)yrinate a,c diamide => Adenosyl cobyrinate a,c diamide. 2 ATP + 2 Cob(II)yrinate a,c diamide + [Reduced NADPH---hemoprotein reductase] <=> 2 Triphosphate + 2 Adenosyl cobyrinate a,c diamide + [Oxidized NADPH---hemoprotein reductase] (R12184, EC 2.5.1.17). Catalysed by cob(I)alamin adenosyltransferase: SerAS9_2655.
Coproporphyrin III => Fe-coproporphyrin III. Fe-coproporphyrin III + 2 H+ <=> Coproporphyrin III + Fe2+ (R11329, EC 4.99.1.9). Catalysed by protoporphyrin/coproporphyrin ferrochelatase: SerAS9_1071.
Glycine => 5-Aminolevulinate. Succinyl-CoA + Glycine <=> 5-Aminolevulinate + CoA + CO2 (R00830, EC 2.3.1.37). Catalysed by 5-aminolevulinate synthase: SerAS9_1777.
Cob(I)yrinate a,c diamide => Adenosyl cobyrinate a,c diamide. Cob(I)yrinate a,c diamide + ATP <=> Adenosyl cobyrinate a,c diamide + Triphosphate (R05220, EC 2.5.1.17). Catalysed by cob(I)alamin adenosyltransferase: SerAS9_2655.
Uroporphyrinogen I => Coproporphyrinogen I. Uroporphyrinogen I <=> Coproporphyrinogen I + 4 CO2 (R04972, EC 4.1.1.37). Catalysed by uroporphyrinogen decarboxylase: SerAS9_0249.
Fe2+ => Fe3+. Oxygen + 4 Fe2+ + 4 H+ <=> 4 Fe3+ + 2 H2O (R00078, EC 1.16.3.1). Catalysed by bacterioferritin: SerAS9_4644.
Heme => Heme O. Heme + H2O + trans,trans-Farnesyl diphosphate <=> Heme O + Diphosphate (R07411, EC 2.5.1.141). Catalysed by heme o synthase: SerAS9_0999.
Cob(I)alamin => Cobamide coenzyme. ATP + Cob(I)alamin <=> Triphosphate + Cobamide coenzyme (R01492, EC 2.5.1.17). Catalysed by cob(I)alamin adenosyltransferase: SerAS9_2655.
Cobinamide => Adenosyl cobinamide. ATP + Cobinamide <=> Triphosphate + Adenosyl cobinamide (R07268, EC 2.5.1.17). Catalysed by cob(I)alamin adenosyltransferase: SerAS9_2655.

Modules complete in this genome:
Heme biosynthesis, plants and bacteria, glutamate => heme (M00121)
Siroheme biosynthesis, glutamyl-tRNA => siroheme (M00846)
